Glyoxylate and dicarboxylate metabolism - Pseudoalteromonas tetraodonis
KEGG pathway ptd00630
Organism: Pseudoalteromonas tetraodonis (Prokaryotes > Bacteria > other Gammaproteobacteria > Pseudoalteromonas)
The steps and any description are KEGG's general ones. This genome's genes are matched to them by orthology.
Class: Metabolism > Carbohydrate metabolism

[Glyoxylate cycle (module M00012, complete in this genome)]
Step 1: Acetyl-CoA + Oxaloacetate <=> Citrate. Citrate + CoA <=> Acetyl-CoA + H2O + Oxaloacetate (R00351, EC 2.3.3.1, 2.3.3.5). Catalysed by citrate synthase: gltA (PTET_a1876); 2-methylcitrate synthase: prpC (PTET_a1484).
Step 2: Citrate <=> cis-Aconitate. Citrate <=> cis-Aconitate + H2O (R01325, EC 4.2.1.3). Catalysed by aconitate hydratase: acnA (PTET_a0179); aconitate hydratase 2 / 2-methylisocitrate dehydratase: acnB (PTET_a0210), acnB (PTET_a1515).
Step 3: cis-Aconitate <=> Isocitrate. Isocitrate <=> cis-Aconitate + H2O (R01900, EC 4.2.1.3). Catalysed by aconitate hydratase: acnA; aconitate hydratase 2 / 2-methylisocitrate dehydratase: acnB.
Step 4: Isocitrate => Glyoxylate. Isocitrate <=> Succinate + Glyoxylate (R00479, EC 4.1.3.1). Catalysed by isocitrate/methylisocitrate lyase: aceA (PTET_b0085).
Step 5: Acetyl-CoA + Glyoxylate <=> (S)-Malate. (S)-Malate + CoA <=> Acetyl-CoA + H2O + Glyoxylate (R00472, EC 2.3.3.9). Catalysed by malate synthase: aceB (PTET_b0084).
Step 6: (S)-Malate <=> Oxaloacetate. (S)-Malate + NAD+ <=> Oxaloacetate + NADH + H+ (R00342, EC 1.1.1.37). Catalysed by malate dehydrogenase: mdh (PTET_a3079).

[Further reactions]
* Acetyl-CoA => Acetoacetyl-CoA. 2 Acetyl-CoA <=> CoA + Acetoacetyl-CoA (R00238, EC 2.3.1.9). Catalysed by acetyl-CoA C-acetyltransferase: atoB (PTET_a1739), atoB (PTET_a1817).
* 2-Phosphoglycolate => Glycolate. 2-Phosphoglycolate + H2O <=> Glycolate + Orthophosphate (R01334, EC 3.1.3.18). Catalysed by phosphoglycolate phosphatase: gph (PTET_a0332), gph (PTET_a1438).
* Hydrogen peroxide => Oxygen. 2 Hydrogen peroxide <=> Oxygen + 2 H2O (R00009, EC 1.11.1.6). Catalysed by catalase: katE (PTET_a0615), katE (PTET_b0697).
* Glycine => L-Serine. 5,10-Methylenetetrahydrofolate + Glycine + H2O <=> Tetrahydrofolate + L-Serine (R00945, EC 2.1.2.1). Catalysed by glycine hydroxymethyltransferase: glyA (PTET_a0757).
* Hydroxypyruvate => D-Glycerate. D-Glycerate + NAD+ <=> Hydroxypyruvate + NADH + H+ (R01388, EC 1.1.1.29, 1.1.1.81). Catalysed by glycerate dehydrogenase: hprA (PTET_a2969); glyoxylate/hydroxypyruvate reductase: ghrA (PTET_a1107).
* Hydroxypyruvate => D-Glycerate. D-Glycerate + NADP+ <=> Hydroxypyruvate + NADPH + H+ (R01392, EC 1.1.1.79, 1.1.1.81). Catalysed by glyoxylate/hydroxypyruvate reductase: ghrA.
* D-Glycerate => 3-Phospho-D-glycerate. ATP + D-Glycerate <=> ADP + 3-Phospho-D-glycerate (R01514, EC 2.7.1.31). Catalysed by D-glycerate 3-kinase: PTET_b0580.
* Glycine => Ammonia. Glycine + Tetrahydrofolate + NAD+ <=> 5,10-Methylenetetrahydrofolate + Ammonia + CO2 + NADH + H+ (R01221, EC 1.4.1.27). Catalysed by glycine cleavage system P protein (glycine dehydrogenase): gcvP (PTET_a0599); dihydrolipoyl dehydrogenase: pdhD (PTET_a2607), pdhD (PTET_a3087); glycine cleavage system T protein (aminomethyltransferase): gcvT (PTET_a0597); glycine cleavage system H protein: gcvH (PTET_a0598).
* Glycolate <=> Glyoxylate. Glycolate + NADP+ <=> Glyoxylate + NADPH + H+ (R00465, EC 1.1.1.79). Catalysed by glyoxylate/hydroxypyruvate reductase: ghrA.
* Glycolate <=> Glyoxylate. Glycolate + NAD+ <=> Glyoxylate + NADH + H+ (R00717, EC 1.1.1.29). Catalysed by glycerate dehydrogenase: hprA.
* L-Glutamate => L-Glutamine. ATP + L-Glutamate + Ammonia <=> ADP + Orthophosphate + L-Glutamine (R00253, EC 6.3.1.2). Catalysed by glutamine synthetase: glnA (PTET_a0188).
* Acetate => Acetyl-CoA. ATP + Acetate + CoA <=> AMP + Diphosphate + Acetyl-CoA (R00235, EC 6.2.1.1). Catalysed by acetyl-CoA synthetase: acs (PTET_a2672).
* 4-Hydroxy-2-oxoglutarate <=> Pyruvate + Glyoxylate (R00470, EC 4.1.3.42). Catalysed by 2-dehydro-3-deoxyphosphogluconate aldolase / (4S)-4-hydroxy-2-oxoglutarate aldolase: eda (PTET_a1618).
* N-Formylderivatives => Formate. 10-Formyltetrahydrofolate + H2O <=> Formate + Tetrahydrofolate (R00944, EC 3.5.1.10). Catalysed by formyltetrahydrofolate deformylase: purU (PTET_a2669).

[Modules complete in this genome]
* Glyoxylate cycle (M00012)
* Glycine cleavage system (M00621)
